Cross-presentation of particulate exogenous antigens (phagosomes)

Organism: Sus scrofa
Source: Reactome R-SSC-1236973; GO: antigen processing and presentation of exogenous peptide antigen via MHC class I, TAP-dependent (GO:0002479)

Inferred computationally, by protein orthology, from the curated human pathway; names of forms and residue numbers follow that pathway's proteins.

Parent pathway: Antigen processing-Cross presentation

References, PMID: 20028659, 20171863, 18268517, 18572095

Steps, following the curated links (steps without a link are placed after those that make their inputs):

Step 1. Interaction of particulate antigens with dendritic cell receptors
Reaction: DC receptors recognizing apoptotic cells [plasma membrane] + Exogenous Particulate antigen (Ag) [extracellular region] → Particulate Ag:DC receptors [plasma membrane]
Where:
  DC receptors recognizing apoptotic cells = any of 4xPalmC-CD36, Integrin alphaVbeta5
  4xPalmC-CD36: with S-palmitoyl-L-cysteine at 3, S-palmitoyl-L-cysteine at 464, S-palmitoyl-L-cysteine at 466, S-palmitoyl-L-cysteine at 7
  Integrin alphaVbeta5 = complex of ITGB5, ITGAV(31-1048)
  Particulate Ag:DC receptors = complex of DC receptors recognizing apoptotic cells, Exogenous Particulate antigen (Ag)
References, PMID: 9763615, 1383273, 9523111, 8901603, 1688647, 18331591, 18268517, 7678924
Next: step 2

Step 2. Engulfment of particulate antigen into phagocytic vesicle
Reaction: Particulate Ag:DC receptors [plasma membrane] → Exogenous Particulate antigen (Ag) [phagocytic vesicle] + DC receptors recognizing apoptotic cells [phagocytic vesicle]
References, PMID: 10358769, 18331591

Step 3. Alkalization of the phagosomal lumen by NOX2
Reaction: NADPH + 2 O2 → H+ + 2 O2.- + NADP+
Takes place in: phagolysosome
Catalyst: NOX2 complex [phagocytic vesicle membrane], superoxide-generating NAD(P)H oxidase activity (EC 1.6.3)
Where:
  O2.- = superoxide
  NOX2 complex = complex of flavocytochrome b558 catalytic core, phospho-NCF1 {O-phospho-L-serine at 303, O-phospho-L-serine at 304, O-phospho-L-serine at 320, O-phospho-L-serine at 328, O-phospho-L-serine at 345, O-phospho-L-serine at 348}, phospho-NCF2, phospho-NCF4
  flavocytochrome b558 catalytic core = complex of CYBA, K7GKS3
  phospho-NCF2: with O-phospho-L-threonine at 233
  phospho-NCF4: with O-phospho-L-threonine at 154, O-phospho-L-serine at 315
References, PMID: 8089108, 17850487, 19217269, 20171863, 9804763, 18682599, 17351642, 16839887

Members (8): CD36, CYBA, ITGAV, ITGB5, K7GKS3, NCF1, NCF2, NCF4